# Protein modification > acetylation > NatC N-terminal acetylase complex > catalytic component NAA30

Organism: Oryza sativa Kitaake
Source: MapMan bin assignment (PLAZA 5.0)

Genes assigned to this bin (1):
- OsKitaake11g149600

Identifier: 18.2.3.1
Parent bin: Protein modification > acetylation > NatC N-terminal acetylase complex
